EMBL GEMs Jeotgalibaca dankookensis EX 07: Cofactor and Prosthetic Group Biosynthesis
Organism: Jeotgalibaca dankookensis EX 07
61 reactions and 46 genes.
The model file names no subsystems; reactions are grouped by the subsystem or pathway that their identifiers have in BiGG, VMH, KEGG or MetaCyc, so a group may be only a fragment of its pathway.

- 4-amino-4-deoxychorismate -> 4-Aminobenzoate + H+ + Pyruvate in the cytosol. 4-aminobenzoate synthase (EC 4.1.3.38), encoded by WP_062467658.1.
- Glyceraldehyde 3-phosphate + H+ + Pyruvate -> CO2 + 1-deoxy-D-xylulose 5-phosphate in the cytosol. 1-deoxy-D-xylulose 5-phosphate synthase (EC 2.2.1.7), no gene assigned.
- 1-deoxy-D-xylulose 5-phosphate + H+ + NADPH -> 2-C-methyl-D-erythritol 4-phosphate + NADP+ in the cytosol. 1-deoxy-D-xylulose reductoisomerase (EC 1.1.1.267), no gene assigned.
- 2-C-methyl-D-erythritol 4-phosphate + CTP + H+ -> 4-(cytidine 5'-diphospho)-2-C-methyl-D-erythritol + Diphosphate in the cytosol. 2-C-methyl-D-erythritol 4-phosphate cytidylyltransferase (EC 2.7.7.60), no gene assigned.
- 4-(cytidine 5'-diphospho)-2-C-methyl-D-erythritol + ATP -> 2-phospho-4-(cytidine 5'-diphospho)-2-C-methyl-D-erythritol + ADP + H+ in the cytosol. 4-(cytidine 5'-diphospho)-2-C-methyl-D-erythritol kinase (EC 2.7.1.148), encoded by WP_062470887.1.
- 2-phospho-4-(cytidine 5'-diphospho)-2-C-methyl-D-erythritol -> 2-C-methyl-D-erythritol 2,4-cyclodiphosphate + CMP in the cytosol. 2-C-methyl-D-erythritol 2,4-cyclodiphosphate synthase (EC 4.6.1.12), no gene assigned.
- 2-C-methyl-D-erythritol 2,4-cyclodiphosphate + NADH -> 1-hydroxy-2-methyl-2-(E)-butenyl 4-diphosphate + H2O + NAD+ in the cytosol. 2C-methyl-D-erythritol 2,4 cyclodiphosphate dehydratase, encoded by WP_062468400.1.
- H+ + 1-hydroxy-2-methyl-2-(E)-butenyl 4-diphosphate + NADH -> Dimethylallyl diphosphate + H2O + NAD+ in the cytosol. 1-hydroxy-2-methyl-2-(E)-butenyl 4-diphosphate reductase (dmpp) (EC 1.17.1.2), encoded by WP_077795724.1.
- Dimethylallyl diphosphate + Isopentenyl diphosphate -> Geranyl diphosphate + Diphosphate in the cytosol. Dimethylallyltranstransferase (EC 2.5.1.1), encoded by WP_062471767.1.
- Geranyl diphosphate + Isopentenyl diphosphate -> Farnesyl diphosphate + Diphosphate in the cytosol. Geranyltranstransferase (EC 2.5.1.10), encoded by WP_062469164.1 or WP_062469243.1 or WP_062471767.1.
- Farnesyl diphosphate + 5 Isopentenyl diphosphate -> All-trans-Octaprenyl diphosphate + 5 Diphosphate in the cytosol. Octaprenyl pyrophosphate synthase (EC 2.5.1.90), no gene assigned.
- 1,4-Dihydroxy-2-naphthoate + All-trans-Octaprenyl diphosphate -> 2-Demethylmenaquinone 8 + CO2 + H+ + Diphosphate in the cytosol. 1,4-dihydroxy-2-naphthoate octaprenyltransferase, encoded by WP_062472215.1.
- 2-Demethylmenaquinone 8 + S-Adenosyl-L-methionine -> S-Adenosyl-L-homocysteine + H+ + Menaquinone 8 in the cytosol. S-adenosylmethione:2-demethylmenaquinone methyltransferase, encoded by WP_077795742.1.
- Farnesyl diphosphate + 8 Isopentenyl diphosphate -> 8 Diphosphate + Undecaprenyl diphosphate in the cytosol. Undecaprenyl diphosphate synthase (EC 2.5.1, 2.5.1.31, 2.5.1.), encoded by WP_062469243.1.
- Isopentenyl diphosphate <-> Dimethylallyl diphosphate in the cytosol. Isopentenyl-diphosphate D-isomerase (EC 5.3.3.2), encoded by WP_062468757.1.
- H+ + 1-hydroxy-2-methyl-2-(E)-butenyl 4-diphosphate + NADH -> H2O + Isopentenyl diphosphate + NAD+ in the cytosol. 1-hydroxy-2-methyl-2-(E)-butenyl 4-diphosphate reductase (ipdp) (EC 1.17.1.2), encoded by WP_077795724.1.
- Dethiobiotin + 2 Sulfur <-> Biotin + Hydrogen sulfide in the cytosol. Biotin synthase (EC 2.8.1.6), no gene assigned.
- ATP + Dihydropteroate + L-Glutamate -> ADP + 7,8-Dihydrofolate + H+ + Phosphate in the cytosol. Dihydrofolate synthase (EC 6.3.2.17), encoded by WP_062471198.1.
- 7,8-Dihydrofolate + H+ + NADPH <-> NADP+ + 5,6,7,8-Tetrahydrofolate in the cytosol. Dihydrofolate reductase (EC 1.5.1.3), encoded by WP_062470500.1.
- H+ + NADH + Riboflavin -> NAD+ + Reduced riboflavin in the cytosol. Flavin reductase (NAD) (EC 1.5.1.41), encoded by WP_062471991.1.
- Oxidized glutathione + H+ + NADPH <-> 2 Reduced glutathione + NADP+ in the cytosol. Glutathione oxidoreductase (EC 1.8.1.7), encoded by WP_062470419.1 or WP_062472332.1.
- Formaldehyde + Reduced glutathione <-> Hydroxymethylglutathione in the cytosol. Formaldehyde glutathione ligase (spontaneous) (EC 4.4.1.22), spontaneous (no gene).
- Hydroxymethylglutathione + NAD+ <-> S-Formylglutathione + H+ + NADH in the cytosol. Formaldehyde dehydrogenase (EC 1.1.1, 1.1.1.284), encoded by WP_062468920.1.
- S-Formylglutathione + H2O -> Formate + Reduced glutathione + H+ in the cytosol. S-Formylglutathione hydralase (EC 3.1.2.12), encoded by WP_077795779.1.
- GTP + H2O -> 2-Amino-4-hydroxy-6-(erythro-1,2,3-trihydroxypropyl)dihydropteridine triphosphate + Formate + H+ in the cytosol. GTP cyclohydrolase I (EC 3.5.4.16), no gene assigned.
- 2-Amino-4-hydroxy-6-(erythro-1,2,3-trihydroxypropyl)dihydropteridine triphosphate + H2O -> Dihydroneopterin monophosphate + H+ + Diphosphate in the cytosol. Dihydroneopterin triphosphate pyrophosphatase (EC 3.6.1.67), encoded by WP_062468466.1 or WP_062469919.1 or WP_062470300.1.
- Dihydroneopterin monophosphate + H2O -> Dihydroneopterin + Phosphate in the cytosol. Dihydroneopterin monophosphate dephosphorylase (EC 3.6.1.-), encoded by WP_062468466.1 or WP_062470260.1 or WP_062470300.1.
- ATP + GTP -> AMP + Guanosine 3'-diphosphate 5'-triphosphate + H+ in the cytosol. GTP diphosphokinase (EC 2.7.6.5), encoded by WP_062469991.1 or WP_062471362.1.
- Guanosine 3'-diphosphate 5'-triphosphate + H2O -> GTP + Diphosphate in the cytosol. Guanosine 3'-diphosphate 5'-triphosphate 3'-diphosphatase (EC 3.1.7.2), no gene assigned.
- H2O + NAD+ -> AMP + 2 H+ + NMN in the cytosol. NAD diphosphatase (EC 3.6.1.9), encoded by WP_062471452.1.
- ATP + H+ + NMN -> NAD+ + Diphosphate in the cytosol. Nicotinamide-nucleotide adenylyltransferase (EC 2.7.7.18), encoded by WP_062471301.1.
- ATP + NAD+ -> ADP + H+ + NADP+ in the cytosol. NAD kinase (EC 2.7.1.23), encoded by WP_062471359.1.
- H2O + NADP+ -> NAD+ + Phosphate in the cytosol. NADP phosphatase (EC 3.1.3.-), no gene assigned.
- ATP + Deamino-NAD+ + Ammonium -> AMP + H+ + NAD+ + Diphosphate in the cytosol. NAD synthase (nh3) (EC 6.3.1.5), encoded by WP_062467652.1 or WP_062468255.1.
- H2O + Nicotinamide -> Nicotinate + Ammonium in the cytosol. Nicotinamidase (EC 3.5.1.19), encoded by WP_062469196.1.
- O-Succinylbenzoyl-CoA -> CoA + 1,4-Dihydroxy-2-naphthoate in the cytosol. Naphthoate synthase (EC 4.1.3.36), no gene assigned.
- ATP + H+ + Octanoate (n-C8:0) -> AMP + Octanoate (protein bound) + Diphosphate in the cytosol. Octanoate non-lipoylated apo domain ligase, encoded by WP_062468413.1.
- [4Fe-4S] iron-sulfur cluster + 2 S-Adenosyl-L-methionine + H+ + NAD+ + Octanoate (protein bound) -> [2Fe-2S] iron-sulfur cluster + 2 5'-Deoxyadenosine + 2 Fe2+ + Lipoate (protein bound) + 2 L-Methionine + NADH in the cytosol. Lipoate synthase, no gene assigned.
- [2Fe-2S] iron-sulfur cluster + S-Adenosyl-L-methionine + Dethiobiotin -> [2Fe-1S] desulfurated iron-sulfur cluster + Biotin + 5'-Deoxyadenosine + H+ + L-Methionine in the cytosol. Biotin synthase, no gene assigned.
- [2Fe-1S] desulfurated iron-sulfur cluster + IscS with bound sulfur + IscU scaffold protein -> 4 H+ + IscS sulfur acceptor protein + IscU with bound [2Fe-2S] cluster in the cytosol. ISC [2Fe-2S] regeneration, encoded by (WP_062467650.1 and WP_062470168.1) or (WP_062470168.1 and WP_062471211.1).
- L-Cysteine + IscS sulfur acceptor protein -> L-Alanine + IscS with bound sulfur in the cytosol. ISC Cysteine desulfuration, encoded by WP_062467650.1 or WP_062471211.1.
- FADH2 + 2 Fe2+ + 2 IscS with bound sulfur + IscU with bound [2Fe-2S] cluster -> FAD + 6 H+ + 2 IscS sulfur acceptor protein + IscU with two bound [2Fe-2S] clusters in the cytosol. ISC [2Fe-2S] Synthesis II, encoded by (WP_062467650.1 and WP_062470168.1) or (WP_062470168.1 and WP_062471211.1).
- FADH2 + 2 H+ + IscU with two bound [2Fe-2S] clusters -> FAD + IscU with bound [4Fe-4S] cluster in the cytosol. ISC [4Fe-4S] Reduction, encoded by WP_062470168.1 or (WP_062467650.1 and WP_062470168.1) or (WP_062470168.1 and WP_062471211.1).
- 4 H+ + IscU with bound [4Fe-4S] cluster -> [4Fe-4S] iron-sulfur cluster + IscU scaffold protein in the cytosol. ISC [4Fe-4S] Transfer, encoded by (WP_062467650.1 and WP_062470168.1) or (WP_062470168.1 and WP_062471211.1).
- 5'-Deoxyadenosine + H2O -> 5'-deoxyribose + Adenine in the cytosol. 5'-deoxyadenosine nuclosidase, encoded by WP_062471222.1.
- ATP + (R)-Pantothenate -> D-4'-Phosphopantothenate + ADP + H+ in the cytosol. Pantothenate kinase (EC 2.7.1.33), encoded by WP_062468775.1.
- D-4'-Phosphopantothenate + CTP + L-Cysteine -> N-((R)-4-Phosphopantothenoyl)-L-cysteine + CMP + H+ + Diphosphate in the cytosol. Phosphopantothenate-cysteine ligase (EC 6.3.2.5), encoded by WP_062469298.1.
- N-((R)-4-Phosphopantothenoyl)-L-cysteine + H+ -> CO2 + Pantetheine 4'-phosphate in the cytosol. Phosphopantothenoylcysteine decarboxylase (EC 4.1.1.36), encoded by WP_062469298.1.
- ATP + H+ + Pantetheine 4'-phosphate -> Dephospho-CoA + Diphosphate in the cytosol. Pantetheine-phosphate adenylyltransferase (EC 2.7.7.3), encoded by WP_062467682.1.
- ATP + Dephospho-CoA -> ADP + CoA + H+ in the cytosol. Dephospho-CoA kinase (EC 2.7.1.24), encoded by WP_062468438.1.
- ATP + Riboflavin -> ADP + FMN + H+ in the cytosol. Riboflavin kinase (EC 2.7.1.26), encoded by WP_062470523.1.
- ATP + FMN + H+ -> FAD + Diphosphate in the cytosol. FMN adenylyltransferase (EC 2.7.7.2), encoded by WP_062470523.1.
- FMN + H+ + NADH -> Reduced FMN + NAD+ in the cytosol. FMN reductase (EC 1.5.1.42), encoded by WP_062468533.1 or WP_062469175.1 or WP_062469555.1.
- FMN + H+ + NADPH -> Reduced FMN + NADP+ in the cytosol. FMN reductase (EC 1.5.1.39), encoded by WP_062468533.1 or WP_062469555.1.
- ATP + N Ribosylnicotinamide C11H15N2O5 -> ADP + H+ + NMN in the cytosol. Ribosylnicotinamide kinase (EC 2.7.1.22), encoded by WP_077795882.1.
- ATP + Thiamin -> ADP + H+ + Thiamin monophosphate in the cytosol. Thiamine kinase (EC 2.7.1.89), no gene assigned.
- ATP + Thiamin monophosphate -> ADP + Thiamine diphosphate in the cytosol. Thiamine-phosphate kinase (EC 2.7.4.16), no gene assigned.
- 4-Hydroxy-L-threonine + ATP -> ADP + H+ + O-Phospho-4-hydroxy-L-threonine in the cytosol. 4-Hydroxy-L-threonine kinase (EC 2.7.1), no gene assigned.
- H2O + O-Phospho-4-hydroxy-L-threonine -> 4-Hydroxy-L-threonine + Phosphate in the cytosol. 4-Hydroxy-L-threonine synthase (EC 4.2.3.1), encoded by WP_077795799.1.
- ATP + Pyridoxal -> ADP + H+ + Pyridoxal 5'-phosphate in the cytosol. Pyridoxal kinase (EC 2.7.1.35), no gene assigned.
- H2O + Pyridoxal 5'-phosphate -> Phosphate + Pyridoxal in the cytosol. Pyridoxal 5-phosphate phosphatase (EC 3.1.3.74), encoded by WP_062468144.1 or WP_062468698.1.

Genes: WP_077795799.1, WP_062471222.1, WP_062467658.1, WP_077795742.1, WP_062470887.1, WP_062470500.1, WP_062471198.1, WP_062472215.1, WP_062471767.1, WP_077795724.1, WP_062468466.1, WP_062470260.1, WP_062470300.1, WP_062469919.1, WP_062468438.1, WP_062468920.1, WP_062471991.1, WP_062470523.1, WP_062468533.1, WP_062469175.1, WP_062469555.1, WP_062469164.1, WP_062469243.1, WP_062470419.1, WP_062472332.1, WP_062469991.1, WP_062471362.1, WP_062467650.1, WP_062470168.1, WP_062471211.1, WP_062468757.1, WP_062468400.1, WP_062471452.1, WP_062471359.1, WP_062467652.1, WP_062468255.1, WP_062471301.1, WP_062469196.1, WP_062468413.1, WP_062468775.1, WP_062469298.1, WP_062467682.1, WP_062468144.1, WP_062468698.1, WP_077795882.1, WP_077795779.1